One subsystem of EMBL GEMs Paenibacillus alginolyticus DSM 5050 NBRC 15375, a genome-scale metabolic model of Paenibacillus alginolyticus DSM 5050 NBRC 15375: 3 reactions and 3 genes.
The model file names no subsystems; reactions are grouped by the subsystem or pathway that their identifiers have in BiGG, VMH, KEGG or MetaCyc, so a group may be only a fragment of its pathway.

1. ACP1 FMN, EC 3.1.3.2
   FMN + H2O → Phosphate + Riboflavin  (cytosol)
   Genes: WP_084160070.1

2. GTP cyclohydrolase II
   GTP + 3 H2O → Formate + 2 H+ + Diphosphate + 2 5 Diamino 6 hydroxy 4 5 phosphoribosylamino pyrimidine  (cytosol)
   Genes: WP_029192961.1

3. Diaminohydroxyphosphoribosylaminopyrimidine deaminase
   H+ + H2O + 2 5 Diamino 6 hydroxy 4 5 phosphoribosylamino pyrimidine → 5-Amino-6-(5'-phosphoribosylamino)uracil + Ammonium  (cytosol)
   Genes: WP_036631780.1

Genes: WP_084160070.1, WP_036631780.1, WP_029192961.1

Subsystem: Riboflavin metabolism